Organism: Fragaria vesca
Source: MapMan bin assignment (PLAZA 5.0)

Component SR-alpha (2):
FvH4_1g00830, FvH4_2g11040

Component SR-beta (2):
FvH4_4g10641, FvH4_3g28340

MapMan bin: Protein translocation > endoplasmic reticulum > co-translational insertion system > SRP (signal recognition particle) receptor complex
Identifier: 23.3.1.2
Parent bin: Protein translocation > endoplasmic reticulum > co-translational insertion system
Child terms with annotated genes: Protein translocation > endoplasmic reticulum > co-translational insertion system > SRP (signal recognition particle) receptor complex > component SR-alpha (2); Protein translocation > endoplasmic reticulum > co-translational insertion system > SRP (signal recognition particle) receptor complex > component SR-beta (2)
